Organism: Hallella multisaccharivorax DSM 17128. Proteins placed by automatic annotation (unreviewed entries).

Sub-pathway: D-ribose 5-phosphate from beta-D-ribopyranose
Step 2 of 2: ribokinase (EC 2.7.1.15). Genes: rbsK (Premu_2714, F8NC95)
  D-ribose + ATP = D-ribose 5-phosphate + ADP + H(+) [RHEA:13697]

Pathway: D-ribose degradation (carbohydrate metabolism) in Hallella multisaccharivorax DSM 17128.
